Pathway: Polyketide sugar unit biosynthesis - Mycolicibacterium poriferae
KEGG pathway mpof00523
Organism: Mycolicibacterium poriferae (Prokaryotes > Bacteria > Actinomycetota > Mycolicibacterium)
Genes are placed on KEGG's reference pathway by orthology. The organism may not use every step.
Class: Metabolism > Metabolism of terpenoids and polyketides

dTDP-L-Rha biosynthesis, Glc-1P => dTDP-L-Rha (module M00793, complete in this genome):
1) D-Glucose 1-phosphate => dTDP-glucose. dTTP + D-Glucose 1-phosphate <=> Diphosphate + dTDP-glucose (R02328, EC 2.7.7.24). Catalysed by glucose-1-phosphate thymidylyltransferase: rmlA (MPOR_09460).
2) dTDP-glucose => dTDP-4-oxo-6-deoxy-D-glucose. dTDP-glucose <=> dTDP-4-oxo-6-deoxy-D-glucose + H2O (R06513, EC 4.2.1.46). Catalysed by dTDP-glucose 4,6-dehydratase: rmlB (MPOR_16490).
3) dTDP-4-oxo-6-deoxy-D-glucose <=> dTDP-4-dehydro-beta-L-rhamnose (R06514, EC 5.1.3.13). Catalysed by dTDP-4-dehydrorhamnose 3,5-epimerase: rmlC (MPOR_16480).
4) dTDP-4-dehydro-beta-L-rhamnose => dTDP-L-rhamnose. dTDP-L-rhamnose + NADP+ <=> dTDP-4-dehydro-beta-L-rhamnose + NADPH + H+ (R02777, EC 1.1.1.133). Catalysed by dTDP-4-dehydrorhamnose reductase: rmlD (MPOR_20120).

Further reactions:
  dTDP-6-deoxy-beta-L-talose <=> dTDP-L-rhamnose (R10279, EC 5.1.3.25). Catalysed by dTDP-L-rhamnose 4-epimerase: galE3 (MPOR_12260).

Modules complete in this genome:
  dTDP-L-Rha biosynthesis, Glc-1P => dTDP-L-Rha (M00793)
